3-deoxy-D-manno-octulosonate biosynthesis in Paracoccus tibetensis

Class: Carbohydrate biosynthesis. Proteins placed by automatic annotation (unreviewed entries).

Sub-pathway: 3-deoxy-D-manno-octulosonate from D-ribulose 5-phosphate
Step 2 of 3: 3-deoxy-8-phosphooctulonate synthase (EC 2.5.1.55). Genes: kdsA (SAMN05660710_00265, A0A1G5BSR4)
  D-arabinose 5-phosphate + phosphoenolpyruvate + H2O = 3-deoxy-alpha-D-manno-2-octulosonate-8-phosphate + phosphate [RHEA:14053]
